Polyunsaturated fatty acid biosynthesis in Spermophilus dauricus

Class: Lipid metabolism. Proteins placed by automatic annotation (unreviewed entries).

Member: very-long-chain 3-oxoacyl-CoA synthase (EC 2.3.1.199). Genes: ELOVL3 (A0A8C9QDV3)
  a very-long-chain acyl-CoA + malonyl-CoA + H(+) = a very-long-chain 3-oxoacyl-CoA + CO2 + CoA [RHEA:32727]
Member: very-long-chain 3-oxoacyl-CoA synthase (EC 2.3.1.199). Genes: ELOVL5 (A0A8C9QGW2)
  a very-long-chain acyl-CoA + malonyl-CoA + H(+) = a very-long-chain 3-oxoacyl-CoA + CO2 + CoA [RHEA:32727]
  (5Z,8Z,11Z,14Z)-eicosatetraenoyl-CoA + malonyl-CoA + H(+) = (7Z,10Z,13Z,16Z)-3-oxodocosatetraenoyl-CoA + CO2 + CoA [RHEA:36475]
  (9Z,12Z,15Z)-octadecatrienoyl-CoA + malonyl-CoA + H(+) = (11Z,14Z,17Z)-3-oxoeicosatrienoyl-CoA + CO2 + CoA [RHEA:36523]
  (9Z,12Z)-octadecadienoyl-CoA + malonyl-CoA + H(+) = (11Z,14Z)-3-oxoicosa-11,14-dienoyl-CoA + CO2 + CoA [RHEA:36503]
  (9Z)-octadecenoyl-CoA + malonyl-CoA + H(+) = 3-oxo-(11Z)-eicosenoyl-CoA + CO2 + CoA [RHEA:36511]
  (9Z)-hexadecenoyl-CoA + malonyl-CoA + H(+) = 3-oxo-(11Z)-octadecenoyl-CoA + CO2 + CoA [RHEA:39675]
  (6Z,9Z,12Z,15Z)-octadecatetraenoyl-CoA + malonyl-CoA + H(+) = 3-oxo-(8Z,11Z,14Z,17Z)-eicosatetraenoyl-CoA + CO2 + CoA [RHEA:35391]
  (6Z,9Z,12Z)-octadecatrienoyl-CoA + malonyl-CoA + H(+) = 3-oxo-(8Z,11Z,14Z)-eicosatrienoyl-CoA + CO2 + CoA [RHEA:35379]
  (11Z)-octadecenoyl-CoA + malonyl-CoA + H(+) = 3-oxo-(13Z)-eicosenoyl-CoA + CO2 + CoA [RHEA:39679]
Member: acyl-CoA 6-desaturase (EC 1.14.19.3). Genes: ENSSDAG00000007179.1 (A0A8C9PAG7)
  (9Z,12Z,15Z)-octadecatrienoyl-CoA + 2 Fe(II)-[cytochrome b5] + O2 + 2 H(+) = (6Z,9Z,12Z,15Z)-octadecatetraenoyl-CoA + 2 Fe(III)-[cytochrome b5] + 2 H2O [RHEA:47144]
  (9Z,12Z)-octadecadienoyl-CoA + 2 Fe(II)-[cytochrome b5] + O2 + 2 H(+) = (6Z,9Z,12Z)-octadecatrienoyl-CoA + 2 Fe(III)-[cytochrome b5] + 2 H2O [RHEA:47140]
  (9Z,12Z,15Z,18Z,21Z)-tetracosapentaenoyl-CoA + 2 Fe(II)-[cytochrome b5] + O2 + 2 H(+) = (6Z,9Z,12Z,15Z,18Z,21Z)-tetracosahexaenoyl-CoA + 2 Fe(III)-[cytochrome b5] + 2 H2O [RHEA:36999]
  (11E)-octadecenoyl-CoA + 2 Fe(II)-[cytochrome b5] + O2 + 2 H(+) = (6Z,11E)-octadecadienoyl-CoA + 2 Fe(III)-[cytochrome b5] + 2 H2O [RHEA:46064]
  (11Z,14Z,17Z)-eicosatrienoyl-CoA + 2 Fe(II)-[cytochrome b5] + O2 + 2 H(+) = (8Z,11Z,14Z,17Z)-eicosatetraenoyl-CoA + 2 Fe(III)-[cytochrome b5] + 2 H2O [RHEA:39571]
  (11Z,14Z)-eicosadienoyl-CoA + 2 Fe(II)-[cytochrome b5] + O2 + 2 H(+) = (8Z,11Z,14Z)-eicosatrienoyl-CoA + 2 Fe(III)-[cytochrome b5] + 2 H2O [RHEA:39567]
Other members. Genes: ENSSDAG00000007196.1 (A0A8C9PGC5), ENSSDAG00000020809.1 (A0A8C9QKY2)
